A KEGG organism pathway
Organism: Mycolicibacter virginiensis (Prokaryotes > Bacteria > Actinomycetota > Mycolicibacter)
Derived from the reference map by orthology, which does not show that the pathway is active here.

Genes:
- arc (MJO54_10185): proteasome ATPase [K13527]
- prcA (MJO54_10215): proteasome subunit alpha [K03432; EC 3.4.25.1]
- prcB (MJO54_10210): proteasome subunit beta [K03433; EC 3.4.25.1]

This pathway is Proteasome - Mycolicibacter virginiensis.
KEGG pathway mvm03050
Class: Genetic Information Processing > Folding, sorting and degradation

The proteasome is a protein-destroying apparatus involved in many essential cellular functions, such as regulation of cell cycle, cell differentiation, signal transduction pathways, antigen processing for appropriate immune responses, stress signaling, inflammatory responses, and apoptosis. It is capable of degrading a variety of cellular proteins in a rapid and timely fashion and most substrate proteins are modified by ubiquitin before their degradation by the proteasome. The proteasome is a large protein complex consisting of a proteolytic core called the 20S particle and ancillary factors that regulate its activity in various ways. The most common form is the 26S proteasome containing one 20S core particle and two 19S regulatory particles that enable the proteasome to degrade ubiquitinated proteins by an ATP-dependent mechanism. Another form is the immunoproteasome containing two 11S regulatory particles, PA28 alpha and PA28 beta, which are induced by interferon gamma under the conditions of intensified immune response. Other regulatory particles include PA28 gamma and PA200. Although PA28 gamma also belongs to a family of activators of the 20S proteasome, it is localized within the nucleus and forms a homoheptamer. PA28 gamma has been implicated in the regulation of cell cycle progression and apoptosis. PA200 has been identified as a large nuclear protein that stimulates proteasomal hydrolysis of peptides.
